Pyrimidine metabolism - Mariniblastus fucicola
KEGG pathway mff00240
Organism: Mariniblastus fucicola (Prokaryotes > Bacteria > Planctomycetota > Mariniblastus)
Derived from the reference map by orthology, which does not show that the pathway is active here.
Class: Metabolism > Nucleotide metabolism

## Pyrimidine ribonucleotide biosynthesis, UMP => UDP/UTP,CDP/CTP (module M00052, complete in this genome)
Step 1: UMP <=> UDP. ATP + UMP <=> ADP + UDP (R00158, EC 2.7.4.14, 2.7.4.22). Catalysed by uridylate kinase: pyrH (MFFC18_26870); UMP-CMP kinase: adk_3 (MFFC18_42760).
Step 2: UDP <=> UTP. ATP + UDP <=> ADP + UTP (R00156, EC 2.7.4.6). Catalysed by nucleoside-diphosphate kinase: ndk (MFFC18_36050).
Step 3: UTP => CTP. ATP + UTP + Ammonia <=> ADP + Orthophosphate + CTP (R00571, EC 6.3.4.2). Catalysed by CTP synthase: pyrG (MFFC18_04770). Alternatively: ATP + UTP + L-Glutamine + H2O <=> ADP + Orthophosphate + CTP + L-Glutamate (R00573, EC 6.3.4.2). Catalysed by CTP synthase: pyrG.
Step 4: CTP <=> CDP. ATP + CDP <=> ADP + CTP (R00570, EC 2.7.4.6). Catalysed by nucleoside-diphosphate kinase: ndk.

## Deoxyribonucleotide biosynthesis, ADP/GDP/CDP/UDP => dATP/dGTP/dCTP/dUTP (module M00053, complete in this genome)
Step 1: ADP => dADP. dADP + Thioredoxin disulfide + H2O <=> Thioredoxin + ADP (R02017, EC 1.17.4.1). Catalysed by ribonucleoside-diphosphate reductase alpha chain: nrdA (MFFC18_38990); ribonucleoside-diphosphate reductase beta chain: nrdB (MFFC18_39000).
Step 2: dADP => dATP. ATP + dADP <=> ADP + dATP (R01137, EC 2.7.4.6). Catalysed by nucleoside-diphosphate kinase: ndk.
Step 3: New starting compound: GDP => dGDP. dGDP + Thioredoxin disulfide + H2O <=> GDP + Thioredoxin (R02019, EC 1.17.4.1). Catalysed by ribonucleoside-diphosphate reductase alpha chain: nrdA; ribonucleoside-diphosphate reductase beta chain: nrdB.
Step 4: dGDP => dGTP. ATP + dGDP <=> ADP + dGTP (R01857, EC 2.7.4.6). Catalysed by nucleoside-diphosphate kinase: ndk.
Step 5: New starting compound: CDP => dCDP. dCDP + Thioredoxin disulfide + H2O <=> Thioredoxin + CDP (R02024, EC 1.17.4.1). Catalysed by ribonucleoside-diphosphate reductase alpha chain: nrdA; ribonucleoside-diphosphate reductase beta chain: nrdB.
Step 6: dCDP <=> dCTP. ATP + dCDP <=> ADP + dCTP (R02326, EC 2.7.4.6). Catalysed by nucleoside-diphosphate kinase: ndk.
Step 7: New starting compound: UDP => dUDP. dUDP + Thioredoxin disulfide + H2O <=> Thioredoxin + UDP (R02018, EC 1.17.4.1). Catalysed by ribonucleoside-diphosphate reductase alpha chain: nrdA; ribonucleoside-diphosphate reductase beta chain: nrdB.
Step 8: dUDP <=> dUTP. ATP + dUDP <=> ADP + dUTP (R02331, EC 2.7.4.6). Catalysed by nucleoside-diphosphate kinase: ndk.

## De novo pyrimidine biosynthesis, glutamine (+ PRPP) => UMP (module M00051, partly present)
Step 1: L-Glutamine => Carbamoyl phosphate. 2 ATP + L-Glutamine + HCO3- + H2O <=> 2 ADP + Orthophosphate + L-Glutamate + Carbamoyl phosphate (R00575, EC 6.3.5.5). Catalysed by carbamoyl-phosphate synthase large subunit: carB (MFFC18_49380); carbamoyl-phosphate synthase small subunit: carA (MFFC18_07990).
Step 2: Carbamoyl phosphate => N-Carbamoyl-L-aspartate. Carbamoyl phosphate + L-Aspartate <=> Orthophosphate + N-Carbamoyl-L-aspartate (R01397, EC 2.1.3.2). Catalysed by aspartate carbamoyltransferase catalytic subunit: pyrB (MFFC18_45340).
Step 3: N-Carbamoyl-L-aspartate <=> (S)-Dihydroorotate. (S)-Dihydroorotate + H2O <=> N-Carbamoyl-L-aspartate (R01993, EC 3.5.2.3). Catalysed by dihydroorotase: allB_2 (MFFC18_16540).
Step 4: (S)-Dihydroorotate <=> Orotate. (S)-Dihydroorotate + Fumarate <=> Orotate + Succinate (R01867, EC 1.3.98.1). Catalysed by dihydroorotate dehydrogenase (fumarate): MFFC18_02890. Alternatively: (S)-Dihydroorotate + Quinone <=> Orotate + Hydroquinone (R01868, EC 1.3.5.2). Catalysed by dihydroorotate dehydrogenase: pyrD (MFFC18_08080).
Step 5: Orotate + 5-Phospho-alpha-D-ribose 1-diphosphate <=> Orotidine 5'-phosphate. Orotidine 5'-phosphate + Diphosphate <=> Orotate + 5-Phospho-alpha-D-ribose 1-diphosphate (R01870, EC 2.4.2.10). Catalysed by orotate phosphoribosyltransferase: pyrE (MFFC18_03520).
Step 6: Orotidine 5'-phosphate => UMP. Orotidine 5'-phosphate <=> UMP + CO2 (R00965, EC 4.1.1.23). Catalysed by orotidine-5'-phosphate decarboxylase: MFFC18_32210.

## Pyrimidine deoxyribonucleotide biosynthesis, UDP => dTTP (module M00938, partly present)
Step 1: UDP => dUDP. Reaction R02018 (nrdA, nrdB), as in step 7 of module M00053.
Step 2: dUDP <=> dUTP. Reaction R02331 (ndk), as in step 8 of module M00053.
Step 3: dUTP => dUMP. Reaction R02100. No gene is listed for this step.
Step 4: dUMP => dTMP. dUMP + 5,10-Methylenetetrahydrofolate <=> Dihydrofolate + dTMP (R02101, EC 2.1.1.45). Catalysed by thymidylate synthase: thyA2 (MFFC18_04400).
Step 5: dTMP => dTDP. ATP + dTMP <=> ADP + dTDP (R02094, EC 2.7.4.9). Catalysed by dTMP kinase: tmk (MFFC18_10630).
Step 6: dTDP <=> dTTP. ATP + dTDP <=> ADP + dTTP (R02093, EC 2.7.4.6). Catalysed by nucleoside-diphosphate kinase: ndk.

## Further reactions
- Uracil => UMP. UMP + Diphosphate <=> Uracil + 5-Phospho-alpha-D-ribose 1-diphosphate (R00966, EC 2.4.2.9). Catalysed by uracil phosphoribosyltransferase: upp (MFFC18_21790).
- UMP => Uridine. UMP + H2O <=> Uridine + Orthophosphate (R00963, EC 3.1.3.5). Catalysed by 5'/3'-nucleotidase: surE_2 (MFFC18_26200), surE_1 (MFFC18_01270).
- Uridine => UMP. ATP + Uridine <=> ADP + UMP (R00964, EC 2.7.1.48). Catalysed by uridine kinase: udk (MFFC18_17120).
- Uridine => UMP. UTP + Uridine <=> UDP + UMP (R00967). Catalysed by uridine kinase: udk.
- Uridine => UMP. GTP + Uridine <=> GDP + UMP (R00968, EC 2.7.1.48). Catalysed by uridine kinase: udk.
- Uridine => UMP. ITP + Uridine <=> IDP + UMP (R00970). Catalysed by uridine kinase: udk.
- Uridine <=> Uracil. Uridine + Orthophosphate <=> Uracil + alpha-D-Ribose 1-phosphate (R01876, EC 2.4.2.2). Catalysed by pyrimidine-nucleoside phosphorylase: pdp (MFFC18_06840).
- Uridine => UMP. dGTP + Uridine <=> dGDP + UMP (R01880). Catalysed by uridine kinase: udk.
- Uridine => UMP. dTTP + Uridine <=> dTDP + UMP (R02097). Catalysed by uridine kinase: udk.
- Uridine => UMP. dCTP + Uridine <=> dCDP + UMP (R02327). Catalysed by uridine kinase: udk.
- Uridine => UMP. dUTP + Uridine <=> dUDP + UMP (R02332). Catalysed by uridine kinase: udk.
- dUMP => dUDP. ATP + dUMP <=> ADP + dUDP (R02098, EC 2.7.4.9). Catalysed by dTMP kinase: tmk.
- dUMP => Deoxyuridine. dUMP + H2O <=> Deoxyuridine + Orthophosphate (R02102, EC 3.1.3.5). Catalysed by 5'/3'-nucleotidase: surE_2, surE_1.
- Deoxyuridine => dUMP. ATP + Deoxyuridine <=> ADP + dUMP (R02099, EC 2.7.1.21). Catalysed by thymidine kinase: tdk (MFFC18_11420).
- Deoxyuridine <=> Uracil. Deoxyuridine + Orthophosphate <=> Uracil + 2-Deoxy-D-ribose 1-phosphate (R02484, EC 2.4.2.2). Catalysed by pyrimidine-nucleoside phosphorylase: pdp.
- dTMP => Thymidine. dTMP + H2O <=> Thymidine + Orthophosphate (R01569, EC 3.1.3.5). Catalysed by 5'/3'-nucleotidase: surE_2, surE_1.
- Thymidine => dTMP. ATP + Thymidine <=> ADP + dTMP (R01567, EC 2.7.1.21). Catalysed by thymidine kinase: tdk.
- Thymidine <=> Thymine + 2-Deoxy-D-ribose 1-phosphate. Thymidine + Orthophosphate <=> Thymine + 2-Deoxy-D-ribose 1-phosphate (R01570, EC 2.4.2.2). Catalysed by pyrimidine-nucleoside phosphorylase: pdp.
- dTTP => dTMP. dTTP + H2O <=> dTMP + Diphosphate (R11323, EC 3.6.1.-). Catalysed by nucleoside triphosphate pyrophosphatase: yhdE (MFFC18_10230).
- UTP => UMP. UTP + H2O <=> UMP + Diphosphate (R00662, EC 3.6.1.-). Catalysed by nucleoside triphosphate pyrophosphatase: yhdE.
- CTP => CMP. CTP + H2O <=> CMP + Diphosphate (R00515, EC 3.6.1.-). Catalysed by nucleoside triphosphate pyrophosphatase: yhdE.
- Cytosine <=> Cytidine. Cytidine + Orthophosphate <=> Cytosine + alpha-D-Ribose 1-phosphate (R02296, EC 2.4.2.2). Catalysed by pyrimidine-nucleoside phosphorylase: pdp.
- Cytidine => CMP. ATP + Cytidine <=> ADP + CMP (R00513, EC 2.7.1.48). Catalysed by uridine kinase: udk.
- CMP => Cytidine. CMP + H2O <=> Cytidine + Orthophosphate (R00511, EC 3.1.3.5). Catalysed by 5'/3'-nucleotidase: surE_2, surE_1.
- Cytidine => CMP. UTP + Cytidine <=> UDP + CMP (R00516). Catalysed by uridine kinase: udk.
- CMP <=> CDP. ATP + CMP <=> ADP + CDP (R00512, EC 2.7.4.14, 2.7.4.25). Catalysed by CMP/dCMP kinase: cmk (MFFC18_11660); UMP-CMP kinase: adk_3.
- dCMP => Deoxycytidine. dCMP + H2O <=> Deoxycytidine + Orthophosphate (R01664, EC 3.1.3.5). Catalysed by 5'/3'-nucleotidase: surE_2, surE_1.
- dCMP <=> dCDP. ATP + dCMP <=> ADP + dCDP (R01665, EC 2.7.4.14, 2.7.4.25). Catalysed by CMP/dCMP kinase: cmk; UMP-CMP kinase: adk_3.
- 2'-Deoxy-5-hydroxymethylcytidine-5'-diphosphate => 2'-Deoxy-5-hydroxymethylcytidine-5'-triphosphate. 2'-Deoxy-5-hydroxymethylcytidine-5'-diphosphate + ATP <=> 2'-Deoxy-5-hydroxymethylcytidine-5'-triphosphate + ADP (R00139, EC 2.7.4.6). Catalysed by nucleoside-diphosphate kinase: ndk.
- Deoxycytidine => Deoxyuridine. Deoxycytidine + H2O <=> Deoxyuridine + Ammonia (R02485, EC 3.5.4.5). Catalysed by cytidine deaminase: cdd (MFFC18_27020).
- dCTP => dUTP. dCTP + H2O <=> dUTP + Ammonia (R02325, EC 3.5.4.13). Catalysed by dCTP deaminase: dcd (MFFC18_34490).
- Cytidine => CMP. GTP + Cytidine <=> GDP + CMP (R00517, EC 2.7.1.48). Catalysed by uridine kinase: udk.
- Cytidine => CMP. dATP + Cytidine <=> dADP + CMP (R01548). Catalysed by uridine kinase: udk.
- Cytidine => Uridine. Cytidine + H2O <=> Uridine + Ammonia (R01878, EC 3.5.4.5). Catalysed by cytidine deaminase: cdd.
- Cytidine => CMP. dGTP + Cytidine <=> dGDP + CMP (R02091). Catalysed by uridine kinase: udk.
- Cytidine => CMP. dCTP + Cytidine <=> dCDP + CMP (R02371). Catalysed by uridine kinase: udk.
- Cytidine => CMP. dUTP + Cytidine <=> dUDP + CMP (R02372). Catalysed by uridine kinase: udk.
- P1,P4-Bis(5'-uridyl) tetraphosphate => UTP. P1,P4-Bis(5'-uridyl) tetraphosphate + H2O <=> UTP + UMP (R00969, EC 3.6.1.17). Catalysed by bis(5'-nucleosidyl)-tetraphosphatase: MFFC18_49080.
- 2',3'-Cyclic UMP => 3'-UMP. 2',3'-Cyclic UMP + H2O <=> 3'-UMP (R03538, EC 3.1.4.16). Catalysed by 2',3'-cyclic-nucleotide 2'-phosphodiesterase: MFFC18_35840.
- 3'-UMP => Uridine. 3'-UMP + H2O <=> Uridine + Orthophosphate (R01877, EC 3.1.3.6). Catalysed by 5'/3'-nucleotidase: surE_2, surE_1.
- 2',3'-Cyclic CMP => 3'-CMP. 2',3'-Cyclic CMP + H2O <=> 3'-CMP (R03929, EC 3.1.4.16). Catalysed by 2',3'-cyclic-nucleotide 2'-phosphodiesterase: MFFC18_35840.
- 3'-CMP => Cytidine. 3'-CMP + H2O <=> Cytidine + Orthophosphate (R02370, EC 3.1.3.6). Catalysed by 5'/3'-nucleotidase: surE_2, surE_1.

## Modules complete in this genome
- Pyrimidine ribonucleotide biosynthesis, UMP => UDP/UTP,CDP/CTP (M00052)
- Deoxyribonucleotide biosynthesis, ADP/GDP/CDP/UDP => dATP/dGTP/dCTP/dUTP (M00053)
